Fatty Acid Metabolism in Knoellia sinensis KCTC 19936
Subsystem of EMBL GEMs Knoellia sinensis KCTC 19936, a genome-scale metabolic model of Knoellia sinensis KCTC 19936. It holds 11 reactions and 7 genes.
The model file names no subsystems; reactions are grouped by the subsystem or pathway that their identifiers have in BiGG, VMH, KEGG or MetaCyc, so a group may be only a fragment of its pathway.

1. Palmitoyl CoA desaturase  n C160CoA   n C161CoA (DESAT16), EC 1.14.19.1
   H+ + NADPH + O2 + Palmitoyl-CoA (n-C16:0CoA) → 2 H2O + Hexadecenoyl-CoA (n-C16:1CoA) + NADP+  (cytosol)
   Genes: WP_035917916.1

2. Stearoyl CoA desaturase  n C180CoA   n C181CoA (DESAT18), EC 1.14.19.1
   H+ + NADPH + O2 + Stearoyl-CoA (n-C18:0CoA) → 2 H2O + NADP+ + Octadecenoyl-CoA (n-C18:1CoA)  (cytosol)
   Genes: WP_035912103.1

3. FAO10
   ATP + 9 CoA + 7 FAD + 8 H2O + 8 NAD+ + Octadecenoate (n-C18:1) → 9 Acetyl-CoA + AMP + 7 FADH2 + 8 H+ + 8 NADH + Diphosphate  (cytosol)
   Genes: WP_035911397.1 and WP_035911426.1 and WP_035916413.1 and WP_035916577.1

4. FAO11
   ATP + 8 CoA + 6 FAD + 7 H2O + Hexadecenoate (n-C16:1) + 7 NAD+ → 8 Acetyl-CoA + AMP + 6 FADH2 + 7 H+ + 7 NADH + Diphosphate  (cytosol)
   Genes: WP_035911397.1 and WP_035911426.1 and WP_035916413.1 and WP_035916577.1

5. Fatty acid synthase  n C140 (FAS140), EC 2.3.1.85
   Dodecanoate (n-C12:0) + 3 H+ + Malonyl-CoA + 2 NADPH → CO2 + CoA + H2O + 2 NADP+ + Tetradecanoate (n-C14:0)  (cytosol)
   Genes: WP_035910675.1

6. Fatty acid oxidation (tetradecanoate) (FAO1)
   ATP + 7 CoA + 6 FAD + 6 H2O + 6 NAD+ + Tetradecanoate (n-C14:0) → 7 Acetyl-CoA + AMP + 6 FADH2 + 6 H+ + 6 NADH + Diphosphate  (cytosol)
   Genes: WP_035911397.1 and WP_035911426.1 and WP_035916413.1 and WP_035916577.1

7. PLCD
   H2O + Phosphatidyl 1D myo inositol → 1,2-Diacyl-sn-glycerol (dihexadecanoyl, n-C16:0) + H+ + 1D-myo-Inositol 1-phosphate  (cytosol)

8. PLIPA1E160, EC 3.1.1.32
   H2O + Phosphatidylethanolamine (dihexadecanoyl, n-C16:0) → 2-Acyl-sn-glycero-3-phosphoethanolamine (n-C16:0) + H+ + Hexadecanoate (n-C16:0)  (cytosol)

9. Fatty acid oxidation (n-C16:0) (FAO2)
   ATP + 8 CoA + 7 FAD + 7 H2O + Hexadecanoate (n-C16:0) + 7 NAD+ → 8 Acetyl-CoA + AMP + 7 FADH2 + 7 H+ + 7 NADH + Diphosphate  (cytosol)
   Genes: WP_035911397.1 and WP_035911426.1 and WP_035916413.1 and WP_035916577.1

10. PLIPA1E180, EC 3.1.1.32
   H2O + Phosphatidylethanolamine (dioctadecanoyl, n-C18:0) → 2-Acyl-sn-glycero-3-phosphoethanolamine (n-C18:0) + H+ + Octadecanoate (n-C18:0)  (cytosol)

11. Fatty acid oxidation (octadecanoate) (FAO3)
   ATP + 9 CoA + 8 FAD + 8 H2O + 8 NAD+ + Octadecanoate (n-C18:0) → 9 Acetyl-CoA + AMP + 8 FADH2 + 8 H+ + 8 NADH + Diphosphate  (cytosol)
   Genes: WP_035911397.1 and WP_035911426.1 and WP_035916413.1 and WP_035916577.1

Genes: WP_035917916.1, WP_035912103.1, WP_035911397.1, WP_035911426.1, WP_035916413.1, WP_035916577.1, WP_035910675.1